Organism: Triticum aestivum
Source: MapMan bin assignment (PLAZA 5.0)

Genes assigned to this bin (9):
LOC123061422, LOC123061665, LOC123065426, LOC123070288, LOC123078738, LOC123147461, LOC123157453, LOC123168580, TraesCS3D03G0518600

MapMan bin: Solute transport > channels > CorA family > metal cation transporter (CorA)
Identifier: 24.3.3.2
Parent bin: Solute transport > channels > CorA family
